UMP biosynthesis via salvage pathway in Oceanospirillum sediminis

Class: Pyrimidine metabolism. Proteins placed by automatic annotation (unreviewed entries).

Sub-pathway: UMP from uracil
Step 1 of 1: uracil phosphoribosyltransferase (EC 2.4.2.9). Genes: upp (H4O21_14890, A0A839IT80)
  UMP + diphosphate = 5-phospho-alpha-D-ribose 1-diphosphate + uracil [RHEA:13017]
